Murein Recycling in Patulibacter americanus DSM 16676
Subsystem of EMBL GEMs Patulibacter americanus DSM 16676, a genome-scale metabolic model of Patulibacter americanus DSM 16676. It holds 14 reactions and 11 genes.
The model file names no subsystems; reactions are grouped by the subsystem or pathway that their identifiers have in BiGG, VMH, KEGG or MetaCyc, so a group may be only a fragment of its pathway.

reaction | equation | compartment | EC | gene rule | PMID
D-alanine-D-alanine dipeptidase | D-Alanyl-D-alanine + H2O => 2 D-Alanine | cytosol | 3.4.13.22 | WP_084629297.1 | -
D alanine D alanine dipeptidase | D-Alanyl-D-alanine + H2O => 2 D-Alanine | periplasm | 3.4.13.22 | - | -
Murein D,D-endopeptidase (murein5px4p) (periplasm) | H2O + Two disacharide linked murein units, pentapeptide crosslinked tetrapeptide (A2pm->D-ala) (middle of chain) => Two linked disacharide pentapeptide and tetrapeptide murein units (uncrosslinked, middle of chain) | periplasm | - | WP_022928259.1 | -
Murein D,D-endopeptidase (murein4px4px4p) (periplasm) | H2O + Three disacharide linked murein units (tetrapeptide crosslinked tetrapeptide (A2pm->D-ala) & tetrapeptide corsslinked tetrapeptide (A2pm->D-ala)) (middle of chain) => Three disacharide linked murein units (tetrapeptide crosslinked tetrapeptide (A2pm->D-ala), one uncrosslinked tetrapaptide) (middle of chain) | periplasm | - | WP_022928259.1 | -
Murein lytic transglycosylase (murein4px4p4p) (periplasm) | Three disacharide linked murein units (tetrapeptide crosslinked tetrapeptide (A2pm->D-ala), one uncrosslinked tetrapaptide) (middle of chain) => N-Acetyl-D-glucosamine(anhydrous)N-Acetylmuramyl-tetrapeptide + Two disacharide linked murein units, tetrapeptide corsslinked tetrapeptide (A2pm->D-ala) (middle of chain) | periplasm | - | WP_022927569.1 or WP_028721477.1 or WP_051160527.1 or WP_084630027.1 | -
N-Acetyl-D-glucosamine(anhydrous)N-Acetylmuramyl-tetrapeptide amidase (periplasm) | N-Acetyl-D-glucosamine(anhydrous)N-Acetylmuramyl-tetrapeptide + H2O => L-alanine-D-glutamate-meso-2,6-diaminoheptanedioate-D-alanine + N-Acetyl-D-glucosamine(anhydrous)N-Acetylmuramic acid | periplasm | - | WP_022926757.1 | -
Tetrapeptide L,D-carboxypeptidase (periplasm) | L-alanine-D-glutamate-meso-2,6-diaminoheptanedioate-D-alanine + H2O => L-alanine-D-glutamate-meso-2,6-diaminoheptanedioate + D-Alanine | periplasm | - | - | -
Murein D,D-endopeptidase (murein4px4p) (periplasm) | H2O + Two disacharide linked murein units, tetrapeptide corsslinked tetrapeptide (A2pm->D-ala) (middle of chain) => Two linked disacharide tetrapeptide murein units (uncrosslinked, middle of chain) | periplasm | - | WP_022928259.1 | -
Murein lytic transglycosylase (murein4p4p) (periplasm) | Two linked disacharide tetrapeptide murein units (uncrosslinked, middle of chain) => 2 N-Acetyl-D-glucosamine(anhydrous)N-Acetylmuramyl-tetrapeptide | periplasm | - | WP_022927569.1 or WP_028721477.1 or WP_051160527.1 or WP_084630027.1 | -
Murein L,D-endopeptidase (murein3px3p) (periplasm) | H2O + Two disacharide linked murein units, tripeptide crosslinked tripeptide (A2pm->A2pm) (middle of chain) => Two linked disacharide tripeptide murein units (uncrosslinked, middle of chain) | periplasm | - | WP_022926777.1 or WP_022927230.1 or WP_051160493.1 or WP_084629537.1 | -
Murein lytic transglycosylase (murein3p3p) (periplasm) | Two linked disacharide tripeptide murein units (uncrosslinked, middle of chain) => 2 N-Acetyl-D-glucosamine(anhydrous)N-Acetylmuramyl-tripeptide | periplasm | - | WP_022927569.1 or WP_028721477.1 or WP_051160527.1 or WP_084630027.1 | -
N-Acetyl-D-glucosamine(anhydrous)N-Acetylmuramyl-tripeptide amidase (periplasm) | N-Acetyl-D-glucosamine(anhydrous)N-Acetylmuramyl-tripeptide + H2O => L-alanine-D-glutamate-meso-2,6-diaminoheptanedioate + N-Acetyl-D-glucosamine(anhydrous)N-Acetylmuramic acid | periplasm | - | WP_022926757.1 | -
Murein L,D-endopeptidase (murein5px3p) (periplasm) | H2O + Two disacharide linked murein units, pentapeptide corsslinked tripeptide (A2pm->A2pm) (middle of chain) => Two linked disacharide pentapeptide and tripeptide murein units (uncrosslinked, middle of chain) | periplasm | - | WP_022926777.1 or WP_022927230.1 or WP_051160493.1 or WP_084629537.1 | -
Murein lytic transglycosylase (murein4p3p) (periplasm) | Two linked disacharide tetrapeptide and tripeptide murein units (uncrosslinked, middle of chain) => N-Acetyl-D-glucosamine(anhydrous)N-Acetylmuramyl-tripeptide + N-Acetyl-D-glucosamine(anhydrous)N-Acetylmuramyl-tetrapeptide | periplasm | - | WP_022927569.1 or WP_028721477.1 or WP_051160527.1 or WP_084630027.1 | -

Genes: WP_022926757.1, WP_084629297.1, WP_022928259.1, WP_022926777.1, WP_022927230.1, WP_051160493.1, WP_084629537.1, WP_022927569.1, WP_028721477.1, WP_051160527.1, WP_084630027.1